Pathway: D-Amino acid metabolism - Gymnodinialimonas ceratoperidinii
KEGG pathway gce00470
Organism: Gymnodinialimonas ceratoperidinii (Prokaryotes > Bacteria > Alphaproteobacteria > Gymnodinialimonas)
Derived from the reference map by orthology, which does not show that the pathway is active here.
Class: Metabolism > Metabolism of other amino acids

Reactions:
* D-Arginine => 5-Guanidino-2-oxopentanoate. D-Arginine + Acceptor + H2O <=> 5-Guanidino-2-oxopentanoate + Ammonia + Reduced acceptor (R11018, EC 1.4.99.6). Catalysed by D-arginine dehydrogenase: KYE46_15810.
* D-Ornithine <=> 5-Amino-2-oxopentanoic acid. D-Ornithine + 2-Oxo acid <=> 5-Amino-2-oxopentanoic acid + D-Amino acid (R02459, EC 2.6.1.21). Catalysed by D-alanine transaminase: KYE46_02450.
* D-Arginine <=> 5-Guanidino-2-oxopentanoate. D-Arginine + 2-Oxo acid <=> 5-Guanidino-2-oxopentanoate + D-Amino acid (R02924, EC 2.6.1.21). Catalysed by D-alanine transaminase: KYE46_02450.
* L-Alanine <=> D-Alanine (R00401, EC 5.1.1.1). Catalysed by alanine racemase: alr (KYE46_12850).
* D-Alanine <=> Pyruvate. D-Alanine + 2-Oxoglutarate <=> Pyruvate + D-Glutamate (R01148, EC 2.6.1.21). Catalysed by D-alanine transaminase: KYE46_02450.
* D-Alanine => D-Alanyl-D-alanine. ATP + 2 D-Alanine <=> ADP + Orthophosphate + D-Alanyl-D-alanine (R01150, EC 6.3.2.4). Catalysed by D-alanine-D-alanine ligase: KYE46_08665.
* D-Alanine <=> Pyruvate. D-Amino acid + Pyruvate <=> 2-Oxo acid + D-Alanine (R01344, EC 2.6.1.21). Catalysed by D-alanine transaminase: KYE46_02450.
* D-Glutamine => D-Glutamate. D-Glutamine + H2O <=> D-Glutamate + Ammonia (R01579, EC 3.5.1.2). Catalysed by phosphoribosylformylglycinamidine synthase subunit PurQ / glutaminase: purQ (KYE46_11495).
* D-Glutamate => UDP-N-acetylmuramoyl-L-alanyl-D-glutamate. ATP + UDP-N-acetylmuramoyl-L-alanine + D-Glutamate <=> ADP + Orthophosphate + UDP-N-acetylmuramoyl-L-alanyl-D-glutamate (R02783, EC 6.3.2.9). Catalysed by UDP-N-acetylmuramoylalanine--D-glutamate ligase: murD (KYE46_08615).
* D-Glutamate => N-Acetyl-D-glutamate. D-Glutamate + Acetyl-CoA <=> N-Acetyl-D-glutamate + CoA (R13096, EC 2.3.1.-). Catalysed by D-glutamate N-acetyltransferase: KYE46_02465.
* N-Acetyl-D-glutamate <=> N-Acetyl-L-glutamate (R13097, EC 5.1.1.25). Catalysed by L-Ala-D/L-Glu epimerase / N-acetyl-D-glutamate racemase: KYE46_02460.
* L-Glutamate <=> D-Glutamate (R00260, EC 5.1.1.3). Catalysed by glutamate racemase: KYE46_10555.
* D-Phenylalanine <=> Phenylpyruvate. D-Phenylalanine + 2-Oxoglutarate <=> Phenylpyruvate + D-Glutamate (R01582, EC 2.6.1.21). Catalysed by D-alanine transaminase: KYE46_02450.
* LL-2,6-Diaminoheptanedioate <=> meso-2,6-Diaminoheptanedioate (R02735, EC 5.1.1.7). Catalysed by diaminopimelate epimerase: dapF (KYE46_02260).
* meso-2,6-Diaminoheptanedioate => L-Lysine. meso-2,6-Diaminoheptanedioate <=> L-Lysine + CO2 (R00451, EC 4.1.1.20). Catalysed by diaminopimelate decarboxylase: lysA (KYE46_00345).
* D-Lysine => 6-Amino-2-oxohexanoate. D-Lysine + 2-Oxo acid <=> 6-Amino-2-oxohexanoate + D-Amino acid (R02851, EC 2.6.1.21). Catalysed by D-alanine transaminase: KYE46_02450.
